Organism: Necator americanus. Proteins placed by automatic annotation (unreviewed entries).

Sub-pathway: dUMP from dCTP (dUTP route)
Step 2 of 2: dUTP diphosphatase (EC 3.6.1.23). Genes: NECAME_02284 (W2TFS1)
  dUTP + H2O = dUMP + diphosphate + H(+) [RHEA:10248]

Pathway: dUMP biosynthesis (pyrimidine metabolism) in Necator americanus.
